A KEGG organism pathway
Organism: Leishmania infantum (Eukaryotes > Protists > Euglenozoa > Kinetoplasts)
Genes are placed on KEGG's reference pathway by orthology. The organism may not use every step.

Reactions
- 3-Oxo-OPC8-CoA => OPC6-CoA. OPC6-CoA + Acetyl-CoA <=> CoA + 3-Oxo-OPC8-CoA (R07891, EC 2.3.1.16). Catalysed by acetyl-CoA acyltransferase: LINJ_31_1660, LINJ_23_0860.
- 3-Oxo-OPC6-CoA => OPC4-CoA. OPC4-CoA + Acetyl-CoA <=> CoA + 3-Oxo-OPC6-CoA (R07895, EC 2.3.1.16). Catalysed by acetyl-CoA acyltransferase: LINJ_31_1660, LINJ_23_0860.
- 3-Oxo-OPC4-CoA => (+)-7-Isojasmonic acid CoA. (+)-7-Isojasmonic acid CoA + Acetyl-CoA <=> CoA + 3-Oxo-OPC4-CoA (R07899, EC 2.3.1.16). Catalysed by acetyl-CoA acyltransferase: LINJ_31_1660, LINJ_23_0860.

This pathway is alpha-Linolenic acid metabolism - Leishmania infantum.
KEGG pathway lif00592
Class: Metabolism > Lipid metabolism
